Pathway: Pentose phosphate pathway - Mandrillus leucophaeus (drill)
KEGG pathway mleu00030
Organism: Mandrillus leucophaeus (drill) (Eukaryotes > Animals > Mammals > Primates)
Derived from the reference map by orthology, which does not show that the pathway is active here.
Class: Metabolism > Carbohydrate metabolism

The pentose phosphate pathway is a process of glucose turnover that produces NADPH as reducing equivalents and pentoses as essential parts of nucleotides. There are two different phases in the pathway. One is irreversible oxidative phase in which glucose-6P is converted to ribulose-5P by oxidative decarboxylation, and NADPH is generated. The other is reversible non-oxidative phase in which phosphorylated sugars are interconverted to generate xylulose-5P, ribulose-5P, and ribose-5P. Phosphoribosyl pyrophosphate (PRPP) formed from ribose-5P is an activated compound used in the biosynthesis of histidine and purine/pyrimidine nucleotides. This pathway map also shows the Entner-Doudoroff pathway where 6-P-gluconate is dehydrated and then cleaved into pyruvate and glyceraldehyde-3P.

Pentose phosphate pathway (Pentose phosphate cycle) (module M00004, complete in this genome)
1) beta-D-Glucose 6-phosphate => D-Glucono-1,5-lactone 6-phosphate. beta-D-Glucose 6-phosphate + NADP+ <=> D-Glucono-1,5-lactone 6-phosphate + NADPH + H+ (R02736, EC 1.1.1.363, 1.1.1.49). Catalysed by glucose-6-phosphate 1-dehydrogenase: G6PD (105534279); hexose-6-phosphate dehydrogenase: H6PD (105549593). Alternatively: beta-D-Glucose 6-phosphate + NAD+ <=> D-Glucono-1,5-lactone 6-phosphate + NADH + H+ (R10907, EC 1.1.1.363). Catalysed by glucose-6-phosphate 1-dehydrogenase: G6PD.
2) D-Glucono-1,5-lactone 6-phosphate => 6-Phospho-D-gluconate. D-Glucono-1,5-lactone 6-phosphate + H2O <=> 6-Phospho-D-gluconate (R02035, EC 3.1.1.31). Catalysed by 6-phosphogluconolactonase: PGLS (105547513); hexose-6-phosphate dehydrogenase: H6PD.
3) 6-Phospho-D-gluconate => D-Ribulose 5-phosphate. 6-Phospho-D-gluconate + NADP+ <=> D-Ribulose 5-phosphate + CO2 + NADPH + H+ (R01528, EC 1.1.1.44). Catalysed by 6-phosphogluconate dehydrogenase: PGD (105551418). Alternatively: 6-Phospho-D-gluconate + NAD+ <=> D-Ribulose 5-phosphate + CO2 + NADH + H+ (R10221, EC 1.1.1.343). Catalysed by 6-phosphogluconate dehydrogenase: PGD.
4) D-Ribulose 5-phosphate <=> D-Xylulose 5-phosphate (R01529, EC 5.1.3.1). Catalysed by ribulose-phosphate 3-epimerase: RPE (105529402).
5) From the product of step 3: D-Ribulose 5-phosphate <=> D-Ribose 5-phosphate. D-Ribose 5-phosphate <=> D-Ribulose 5-phosphate (R01056, EC 5.3.1.6). Catalysed by ribose 5-phosphate isomerase A: RPIA (105553688).
6) D-Ribose 5-phosphate + D-Xylulose 5-phosphate <=> Sedoheptulose 7-phosphate + D-Glyceraldehyde 3-phosphate. Sedoheptulose 7-phosphate + D-Glyceraldehyde 3-phosphate <=> D-Ribose 5-phosphate + D-Xylulose 5-phosphate (R01641, EC 2.2.1.1). Catalysed by transketolase: TKTL2 (105542432), TKT (105543982), TKTL1 (105555374).
7) Sedoheptulose 7-phosphate + D-Glyceraldehyde 3-phosphate <=> D-Erythrose 4-phosphate + D-Fructose 6-phosphate (R08575, EC 2.2.1.2). Catalysed by transaldolase: TALDO1 (105549343).
8) D-Erythrose 4-phosphate + D-Xylulose 5-phosphate <=> D-Fructose 6-phosphate + D-Glyceraldehyde 3-phosphate. D-Fructose 6-phosphate + D-Glyceraldehyde 3-phosphate <=> D-Erythrose 4-phosphate + D-Xylulose 5-phosphate (R01067, EC 2.2.1.1). Catalysed by transketolase: TKTL2, TKT, TKTL1.
9) D-Fructose 6-phosphate <=> alpha-D-Glucose 6-phosphate. alpha-D-Glucose 6-phosphate <=> D-Fructose 6-phosphate (R13199, EC 5.3.1.9). Catalysed by glucose-6-phosphate isomerase: GPI (105541349).
10) alpha-D-Glucose 6-phosphate <=> beta-D-Glucose 6-phosphate (R02739, EC 5.3.1.9). Catalysed by glucose-6-phosphate isomerase: GPI.

Further reactions
D-Fructose 6-phosphate => D-Fructose 1,6-bisphosphate. ATP + D-Fructose 6-phosphate <=> ADP + D-Fructose 1,6-bisphosphate (R00756, EC 2.7.1.11). Catalysed by 6-phosphofructokinase 1: PFKP (105530388), PFKM (105544941), PFKL (105555537).
D-Fructose 1,6-bisphosphate <=> D-Glyceraldehyde 3-phosphate. D-Fructose 1,6-bisphosphate <=> Glycerone phosphate + D-Glyceraldehyde 3-phosphate (R01068, EC 4.1.2.13). Catalysed by fructose-bisphosphate aldolase, class I: ALDOB (105546766), ALDOC (105552029).
D-Ribose 5-phosphate <=> 5-Phospho-alpha-D-ribose 1-diphosphate. ATP + D-Ribose 5-phosphate <=> AMP + 5-Phospho-alpha-D-ribose 1-diphosphate (R01049, EC 2.7.6.1). Catalysed by ribose-phosphate pyrophosphokinase: PRPS1 (105532303), PRPS1L1 (105534958), PRPS2 (105550034).
D-Fructose 1,6-bisphosphate => D-Fructose 6-phosphate. D-Fructose 1,6-bisphosphate + H2O <=> D-Fructose 6-phosphate + Orthophosphate (R00762, EC 3.1.3.11). Catalysed by fructose-1,6-bisphosphatase I: FBP1 (105536605), FBP2 (105536607).
alpha-D-Glucose 6-phosphate <=> beta-D-Fructose 6-phosphate (R02740, EC 5.3.1.9). Catalysed by glucose-6-phosphate isomerase: GPI.
D-Gluconic acid => 6-Phospho-D-gluconate. ATP + D-Gluconic acid <=> ADP + 6-Phospho-D-gluconate (R01737, EC 2.7.1.12). Catalysed by gluconokinase: IDNK (105541642).
D-Glycerate => 2-Phospho-D-glycerate. D-Glycerate + ATP <=> 2-Phospho-D-glycerate + ADP (R08572, EC 2.7.1.165). Catalysed by glycerate 2-kinase: GLYCTK (105544011).
D-Glucono-1,5-lactone => D-Gluconic acid. D-Glucono-1,5-lactone + H2O <=> D-Gluconic acid (R01519, EC 3.1.1.17). Catalysed by gluconolactonase: RGN (105541682).
D-Ribose <=> D-Ribose 5-phosphate. ATP + D-Ribose <=> ADP + D-Ribose 5-phosphate (R01051, EC 2.7.1.15). Catalysed by ribokinase: RBKS (105533957).
alpha-D-Ribose 1-phosphate <=> D-Ribose 5-phosphate (R01057, EC 5.4.2.2, 5.4.2.7). Catalysed by phosphoglucomutase: PGM1 (105545890); phosphoglucomutase / phosphopentomutase: PGM2 (105542131).
Sedoheptulose => Sedoheptulose 7-phosphate. ATP + Sedoheptulose <=> ADP + Sedoheptulose 7-phosphate (R01844, EC 2.7.1.14). Catalysed by sedoheptulokinase: SHPK (105539971).
2-Deoxy-D-ribose 1-phosphate <=> 2-Deoxy-D-ribose 5-phosphate (R02749, EC 5.4.2.7). Catalysed by phosphoglucomutase / phosphopentomutase: PGM2.
2-Deoxy-D-ribose 5-phosphate <=> D-Glyceraldehyde 3-phosphate. 2-Deoxy-D-ribose 5-phosphate <=> D-Glyceraldehyde 3-phosphate + Acetaldehyde (R01066, EC 4.1.2.4). Catalysed by deoxyribose-phosphate aldolase: DERA (105547292).
Deoxyribose <=> 2-Deoxy-D-ribose 5-phosphate. 2-Deoxy-D-ribose 5-phosphate + ADP <=> Deoxyribose + ATP (R02750, EC 2.7.1.15). Catalysed by ribokinase: RBKS.

Modules complete in this genome
Pentose phosphate pathway (Pentose phosphate cycle) (M00004)
PRPP biosynthesis, ribose-5P => PRPP (M00005)
Pentose phosphate pathway, oxidative phase, glucose-6P => ribulose-5P (M00006)
Pentose phosphate pathway, non-oxidative phase, fructose-6P => ribose-5P (M00007)
